MapMan bin: Protein modification > glycosylation > N-linked glycosylation > DPMS dolichol-phosphate-mannose synthase complex > membrane-anchor component DPMS3
Species: Actinidia chinensis
Database: MapMan bin assignment (PLAZA 5.0)
Identifier: 18.1.1.2.3
Parent bin: Protein modification > glycosylation > N-linked glycosylation > DPMS dolichol-phosphate-mannose synthase complex

Genes assigned to this bin (1):
- Actinidia30052
